MapMan bin: External stimuli response > light > red/far red light > phytochrome photoreceptor (PHY)
Species: Brassica rapa
Database: MapMan bin assignment (PLAZA 5.0)
Identifier: 26.1.1.1
Parent bin: External stimuli response > light > red/far red light

Genes assigned to this bin (4):
- BraA06t23837Z
- BraA05t22091Z
- BraA01t00956Z
- BraA05t20552Z
